Murein Biosynthesis in Mycobacterium franklinii CV002
Subsystem of EMBL GEMs Mycobacterium franklinii CV002, a genome-scale metabolic model of Mycobacterium franklinii CV002. It holds 3 reactions and 3 genes.
The model file names no subsystems; reactions are grouped by the subsystem or pathway that their identifiers have in BiGG, VMH, KEGG or MetaCyc, so a group may be only a fragment of its pathway.

- 2 Undecaprenyl-diphospho-N-acetylmuramoyl-(N-acetylglucosamine)-L-ala-D-glu-meso-2,6-diaminopimeloyl-D-ala-D-ala [cytosol] → 2 H+ [cytosol] + 2 Undecaprenyl diphosphate [cytosol] + Two linked disacharide pentapeptide murein units (uncrosslinked, middle of chain) [periplasm]. Murein polymerizing transglycosylase, encoded by WP_078336170.1.
- Two linked disacharide pentapeptide murein units (uncrosslinked, middle of chain) → D-Alanine + Two disacharide linked murein units, pentapeptide crosslinked tetrapeptide (A2pm->D-ala) (middle of chain) in the periplasm. Murein crosslinking transpeptidase 1A:(A2pm->D-ala) (periplasm), encoded by WP_078336679.1.
- H2O + Two disacharide linked murein units, pentapeptide crosslinked tetrapeptide (A2pm->D-ala) (middle of chain) → D-Alanine + Two disacharide linked murein units, tetrapeptide corsslinked tetrapeptide (A2pm->D-ala) (middle of chain) in the periplasm. Murein D,D-carboxypeptidase (murein5px4p) (periplasm) (EC 3.4.16.4), encoded by WP_078334384.1.

Genes: WP_078336679.1, WP_078334384.1, WP_078336170.1